Pathway: Two-component system - Kaistella haifensis
KEGG pathway khi02020
Organism: Kaistella haifensis (Prokaryotes > Bacteria > Bacteroidota > Kaistella)
Derived from the reference map by orthology, which does not show that the pathway is active here.
Class: Environmental Information Processing > Signal transduction

Two-component signal transduction systems enable bacteria to sense, respond, and adapt to changes in their environment or in their intracellular state. Each two-component system consists of a sensor protein-histidine kinase (HK) and a response regulator (RR). In the prototypical two-component pathway, the sensor HK phosphorylates its own conserved His residue in response to a signal(s) in the environment. Subsequently, the phosphoryl group of HK is transferred onto a specific Asp residue on the RR. The activated RR can then effect changes in cellular physiology, often by regulating gene expression. Two-component pathways thus often enable cells to sense and respond to stimuli by inducing changes in transcription.

Interactions and regulation (reference wiring, genes placed by orthology)
* Key: -> activation, -| inhibition, => induced expression, =| repressed expression, --- binding, -+- dissociation, ..> indirect effect, -/- lost interaction, ... state change.
* Orthophosphate is linked to EG338_02795 [phoR] (relation type not given)
* EG338_02795 [phoR] -> EG338_00055 [phoB1] (phosphorylation)

Genes
* EG338_02795: two-component sensor histidine kinase [K07636; EC 2.7.13.3]
* EG338_00055: DNA-binding response regulator [K07658]
* EG338_01980: PDZ domain-containing protein [K04771; EC 3.4.21.107]
* EG338_04380: TolC family protein [K07796]
* EG338_04385: efflux RND transporter periplasmic adaptor subunit [K07798]
* EG338_04390: efflux RND transporter periplasmic adaptor subunit [K07798]
* EG338_04375: efflux RND transporter permease subunit [K07787]
* dnaA (EG338_07725): chromosomal replication initiator protein DnaA [K02313]
* EG338_10005: DNA-binding response regulator [K07692]
* EG338_03790: glutamine synthetase type III [K01915; EC 6.3.1.2]
* EG338_08510: acetyl-CoA C-acyltransferase [K00626; EC 2.3.1.9]
* EG338_10695: acetyl-CoA C-acyltransferase [K00626; EC 2.3.1.9]
* rpoN (EG338_06945): RNA polymerase sigma-54 factor [K03092]
* EG338_13050: protein-glutamate O-methyltransferase CheR [K00575; EC 2.1.1.80]
* EG338_13055: chemotaxis protein CheB [K03412; EC 3.1.1.61, 3.5.1.44]
* EG338_13045: response regulator [K11443]
* EG338_00480: Crp/Fnr family transcriptional regulator [K10914]
* EG338_00430: cytochrome C [K08738]
* EG338_06735: cytochrome C [K08738]
* ccoN (EG338_04680): cytochrome-c oxidase, cbb3-type subunit I [K15862; EC 7.1.1.9]
* EG338_04675: CcoQ/FixQ family Cbb3-type cytochrome c oxidase assembly chaperone [K00407]
* EG338_04670: cytochrome C [K00406]
* EG338_11645: cytochrome ubiquinol oxidase subunit I [K00425; EC 7.1.1.7]
* EG338_11640: cytochrome d ubiquinol oxidase subunit II [K00426; EC 7.1.1.7]
* EG338_03390: TolC family protein [K12340]
* EG338_06705: TolC family protein [K12340]
* EG338_09960: TolC family protein [K12340]
* EG338_10285: TolC family protein [K12340]
* EG338_06095: polysaccharide export protein [K01991]
* EG338_06360: polysaccharide export protein [K01991]
* EG338_07730: low molecular weight phosphotyrosine protein phosphatase [K25307; EC 3.1.3.48]
* EG338_05160: polysaccharide biosynthesis tyrosine autokinase [K16692; EC 2.7.10.3]
